Siroheme biosynthesis in Streptomyces luteolifulvus

Class: Porphyrin-containing compound metabolism. Proteins placed by automatic annotation (unreviewed entries).

Sub-pathway: sirohydrochlorin from precorrin-2
Step 1 of 1: precorrin-2 dehydrogenase (EC 1.3.1.76). Genes: cobA (F7R91_01465, A0A6H9VAI2)
  precorrin-2 + NAD(+) = sirohydrochlorin + NADH + 2 H(+) [RHEA:15613]
